Chorismate biosynthesis in Mediterraneibacter faecis

Class: Metabolic intermediate biosynthesis. Proteins placed by automatic annotation (unreviewed entries).

Sub-pathway: chorismate from D-erythrose 4-phosphate and phosphoenolpyruvate
Step 1 of 7: 3-deoxy-7-phosphoheptulonate synthase (EC 2.5.1.54). Genes: GMD21_01535 (A0A844KDI0)
  D-erythrose 4-phosphate + phosphoenolpyruvate + H2O = 7-phospho-2-dehydro-3-deoxy-D-arabino-heptonate + phosphate [RHEA:14717]
Step 2 of 7: 3-dehydroquinate synthase (EC 4.2.3.4). Genes: aroB (GMD21_10080, A0A844KG13)
  7-phospho-2-dehydro-3-deoxy-D-arabino-heptonate = 3-dehydroquinate + phosphate [RHEA:21968]
Step 3 of 7: 3-dehydroquinate dehydratase (EC 4.2.1.10). Genes: aroD (GMD21_15370, A0A844KHK6)
  3-dehydroquinate = 3-dehydroshikimate + H2O [RHEA:21096]
Step 4 of 7: shikimate dehydrogenase (NADP(+)) (EC 1.1.1.25); quinate/shikimate dehydrogenase [NAD(P)(+)] (EC 1.1.1.282); quinate/shikimate dehydrogenase (NAD(+)) (EC 1.1.1.24). Genes: aroE (GMD21_14480, A0A844KHG6), aroE (GMD21_09735, A0A844KI02)
  shikimate + NADP(+) = 3-dehydroshikimate + NADPH + H(+) [RHEA:17737]
  L-quinate + NAD(+) = 3-dehydroquinate + NADH + H(+) [RHEA:22364]
  shikimate + NAD(+) = 3-dehydroshikimate + NADH + H(+) [RHEA:17741]
Step 5 of 7: shikimate kinase (EC 2.7.1.71). Genes: aroK (GMD21_12595, A0A844KG84), aroK (GMD21_14485, A0A844KHB5)
  shikimate + ATP = 3-phosphoshikimate + ADP + H(+) [RHEA:13121]
Step 6 of 7: 3-phosphoshikimate 1-carboxyvinyltransferase (EC 2.5.1.19). Genes: aroA (GMD21_02210, A0A844KDW0)
  3-phosphoshikimate + phosphoenolpyruvate = 5-O-(1-carboxyvinyl)-3-phosphoshikimate + phosphate [RHEA:21256]
Step 7 of 7: chorismate synthase (EC 4.2.3.5). Genes: aroC (GMD21_04355, A0A844KCS1)
  5-O-(1-carboxyvinyl)-3-phosphoshikimate = chorismate + phosphate [RHEA:21020]
